Organism: Candidatus Hakubella thermalkaliphila. Proteins placed by automatic annotation (unreviewed entries).

Sub-pathway: formate from formaldehyde (H(4)MPT route)
Step 4 of 5: formylmethanofuran--tetrahydromethanopterin N-formyltransferase (EC 2.3.1.101). Genes: ffsA (HKBW3S33_01177, A0A6V8NTM7), ffsA (HKBW3S34_01368, A0A6V8Q4C3)
  N-formylmethanofuran + 5,6,7,8-tetrahydromethanopterin + H(+) = N(5)-formyl-5,6,7,8-tetrahydromethanopterin + methanofuran [RHEA:18061]

Pathway: formaldehyde degradation (one-carbon metabolism) in Candidatus Hakubella thermalkaliphila.
